Paraburkholderia_fungorum_MAG_03_testmultiplegenomes (TheMEMOLab/SalmonMicrobialGenomeAtlas_SMGA): Porphyrin and chlorophyll metabolism
Organism: Paraburkholderia fungorum
38 reactions and 37 genes.
The model file names no subsystems; reactions are grouped by the subsystem or pathway that their identifiers have in BiGG, VMH, KEGG or MetaCyc, so a group may be only a fragment of its pathway.

- 2 5-Amino-4-oxopentanoate -> 2 H2O + H+ + Porphobilinogen in the cytosol. 5 aminolevulinate hydro lyase adding 5 aminolevulinate and cyclizing porphobilinogen forming (EC 4.2.1.24), encoded by Paraburkholderia_fungorum_MAG_03__testmultiplegenomes.RAST.CDS.3271.
- H2O + 4 Porphobilinogen -> 4 Ammonium + Hydroxymethylbilane in the cytosol. porphobilinogen 4 2 carboxyethyl 3 carboxymethylpyrrol 2 ylmethyltransferase hydrolysing (EC 2.5.1.61, 4.3.1.8), encoded by Paraburkholderia_fungorum_MAG_03__testmultiplegenomes.RAST.CDS.2171.
- Hydroxymethylbilane <-> H2O + Uroporphyrinogen III in the cytosol. Hydroxymethylbilane hydro lyasecyclizing (EC 4.2.1.75), encoded by Paraburkholderia_fungorum_MAG_03__testmultiplegenomes.RAST.CDS.2172.
- 4 H+ + Uroporphyrinogen III -> 4 CO2 + Coproporphyrinogen III in the cytosol. Uroporphyrinogen III carboxy lyase (EC 4.1.1.37), encoded by Paraburkholderia_fungorum_MAG_03__testmultiplegenomes.RAST.CDS.2908.
- 2 H+ + O2 + Coproporphyrinogen III -> 2 H2O + 2 CO2 + Protoporphyrinogen IX in the cytosol. Coproporphyrinogen oxygen oxidoreductasedecarboxylating (EC 1.3.3.3), encoded by Paraburkholderia_fungorum_MAG_03__testmultiplegenomes.RAST.CDS.84.
- 2 S-Adenosyl-L-methionine + Coproporphyrinogen III -> 2 CO2 + 2 L-Methionine + Protoporphyrinogen IX + 2 5'-Deoxyadenosine in the cytosol. coproporphyrinogen III S adenosyl L methionine oxidoreductasedecarboxylating (EC 1.3.98.3, 1.3.99.22), encoded by Paraburkholderia_fungorum_MAG_03__testmultiplegenomes.RAST.CDS.6279.
- 4 H+ + O2 + 4 Fe2+ -> 2 H2O + 4 Iron (Fe3+) in the cytosol. FeII oxygen oxidoreductase (EC 1.16.3.1), encoded by Paraburkholderia_fungorum_MAG_03__testmultiplegenomes.RAST.CDS.4559 or Paraburkholderia_fungorum_MAG_03__testmultiplegenomes.RAST.CDS.2853.
- Fe2+ + Protoporphyrin <-> 2 H+ + Protoheme in the cytosol. protoheme ferro lyase protoporphyrin forming (EC 4.99.1.1), encoded by Paraburkholderia_fungorum_MAG_03__testmultiplegenomes.RAST.CDS.5508 or Paraburkholderia_fungorum_MAG_03__testmultiplegenomes.RAST.CDS.791.
- H2O + Protoheme + Farnesyl diphosphate -> H+ + Diphosphate + Heme O in the cytosol. protoheme IX farnesyltransferase (EC 2.5.1.-), encoded by Paraburkholderia_fungorum_MAG_03__testmultiplegenomes.RAST.CDS.4953.
- ATP + Cob(I)alamin -> Inorganic triphosphate + Adenosylcobalamin in the cytosol. ATP cobIalamin Co beta adenosyltransferase (EC 2.5.1.17), encoded by Paraburkholderia_fungorum_MAG_03__testmultiplegenomes.RAST.CDS.805 or Paraburkholderia_fungorum_MAG_03__testmultiplegenomes.RAST.CDS.2595.
- N1-(alpha-D-ribosyl)-5,6-dimethylbenzimidazole + Adenosine-GDP-cobinamide <-> H+ + GMP + Adenosylcobalamin in the cytosol. R05223 (EC 2.7.8.26), encoded by Paraburkholderia_fungorum_MAG_03__testmultiplegenomes.RAST.CDS.2097.
- 5-Amino-4-oxopentanoate <-> L-Glutamate 1-semialdehyde in the cytosol. S 4 Amino 5 oxopentanoate 4 5 aminomutase (EC 5.4.3.8), encoded by Paraburkholderia_fungorum_MAG_03__testmultiplegenomes.RAST.CDS.6327.
- NAD+ + Dihydrosirohydrochlorin -> 2 H+ + NADH + Sirohydrochlorin in the cytosol. S Adenosyl L methionine uroporphyrin III C methyltransferase (EC 1.3.1.76), encoded by unknown gene.
- Fe2+ + Sirohydrochlorin -> 2 H+ + Siroheme in the cytosol. S Adenosyl L methionine uroporphyrin III C methyltransferase (EC 4.99.1.4), encoded by unknown gene.
- Sirohydrochlorin + Co2+ <-> 2 H+ + Cobalt-precorrin-2 in the cytosol. sirohydrochlorin cobalt lyase (EC 4.99.1.3), encoded by Paraburkholderia_fungorum_MAG_03__testmultiplegenomes.RAST.CDS.2078.
- S-Adenosyl-L-methionine + Dihydrosirohydrochlorin <-> H+ + S-Adenosyl-L-homocysteine + Precorrin 3 A in the cytosol. S adenosyl L methionine precorrin 4 C20 methyltransferase (EC 2.1.1.130), encoded by Paraburkholderia_fungorum_MAG_03__testmultiplegenomes.RAST.CDS.3494.
- S-Adenosyl-L-methionine + Precorrin 3B <-> 2 H+ + S-Adenosyl-L-homocysteine + Precorrin 4 in the cytosol. S adenosyl L methionine precorrin 3B C17 methyltransferase (EC 2.1.1.131), encoded by Paraburkholderia_fungorum_MAG_03__testmultiplegenomes.RAST.CDS.3495.
- S-Adenosyl-L-methionine + Precorrin 4 <-> H+ + S-Adenosyl-L-homocysteine + Precorrin 5 in the cytosol. S adenosyl L methionine precorrin 4 C11 methyltransferase (EC 2.1.1.133), encoded by Paraburkholderia_fungorum_MAG_03__testmultiplegenomes.RAST.CDS.3489.
- H2O + S-Adenosyl-L-methionine + Precorrin 5 <-> 2 H+ + S-Adenosyl-L-homocysteine + Acetate + Precorrin 6A in the cytosol. R05219 (EC 2.1.1.152), encoded by Paraburkholderia_fungorum_MAG_03__testmultiplegenomes.RAST.CDS.1270.
- NADP+ + Precorrin 6B <-> H+ + NADPH + Precorrin 6A in the cytosol. precorrin 6Y NADP plus oxidoreductase (EC 1.3.1.54), encoded by Paraburkholderia_fungorum_MAG_03__testmultiplegenomes.RAST.CDS.3490.
- 2 H+ + O2 + NADH + Precorrin 3 A -> H2O + NAD+ + Precorrin 3B in the cytosol. precorrin 3A NADH oxygen oxidoreductase 20 hydroxylating (EC 1.14.13.83), encoded by Paraburkholderia_fungorum_MAG_03__testmultiplegenomes.RAST.CDS.3492.
- Nicotinate D-ribonucleotide + 5,6-Dimethylbenzimidazole <-> H+ + Nicotinate + N1-(5-Phospho-alpha-D-ribosyl)-5,6-dimethylbenzimidazole in the cytosol. Nicotinate nucleotide dimethylbenzimidazole phospho D ribosyltransferase (EC 2.4.2.21), encoded by Paraburkholderia_fungorum_MAG_03__testmultiplegenomes.RAST.CDS.2096.
- H2O + N1-(5-Phospho-alpha-D-ribosyl)-5,6-dimethylbenzimidazole -> Phosphate + N1-(alpha-D-ribosyl)-5,6-dimethylbenzimidazole in the cytosol. R04594 (EC 3.1.3.73), encoded by Paraburkholderia_fungorum_MAG_03__testmultiplegenomes.RAST.CDS.2098.
- 4 H+ + Uroporphyrinogen I(8-) -> 4 CO2 + Coproporphyrinogen I in the cytosol. Uroporphyrinogen I carboxy lyase (EC 4.1.1.37), encoded by Paraburkholderia_fungorum_MAG_03__testmultiplegenomes.RAST.CDS.2908.
- 2 S-Adenosyl-L-methionine + Precorrin 6B -> 2 H+ + CO2 + 2 S-Adenosyl-L-homocysteine + Precorrin 8 in the cytosol. S Adenosyl L methionine 1 precorrin 6Y C5 15 methyltransferase C 12 decarboxylating (EC 2.1.1.132), encoded by Paraburkholderia_fungorum_MAG_03__testmultiplegenomes.RAST.CDS.3491.
- 3 H+ + Precorrin 8 <-> Hydrogenobyrinate in the cytosol. Precorrin 8X 11 12 methylmutase (EC 5.4.1.2, 5.4.99.61), encoded by Paraburkholderia_fungorum_MAG_03__testmultiplegenomes.RAST.CDS.3493.
- ATP + H2O + Co2+ + Hydrogenobyrinate a,c diamide -> 2 H+ + ADP + Phosphate + Cob(II)yrinate a,c diamide in the cytosol. hydrogenobyrinic acid a c diamide cobalt cobalt ligase ADP forming (EC 6.6.1.2), encoded by (Paraburkholderia_fungorum_MAG_03__testmultiplegenomes.RAST.CDS.4459 or Paraburkholderia_fungorum_MAG_03__testmultiplegenomes.RAST.CDS.3441) or Paraburkholderia_fungorum_MAG_03__testmultiplegenomes.RAST.CDS.2592 or (Paraburkholderia_fungorum_MAG_03__testmultiplegenomes.RAST.CDS.4458 or Paraburkholderia_fungorum_MAG_03__testmultiplegenomes.RAST.CDS.3440).
- 2 Cob(II)yrinate a,c diamide + Reduced FMN <-> 3 H+ + FMN + 2 Cob(I)yrinate a,c diamide in the cytosol. cobIIyrinic acid a c diamide FMN oxidoreductase (EC 1.16.8.1), encoded by Paraburkholderia_fungorum_MAG_03__testmultiplegenomes.RAST.CDS.1171.
- ATP + H+ + Cob(I)yrinate a,c diamide -> Inorganic triphosphate + Adenosyl cobyrinate diamide in the cytosol. ATP cobIyrinic acid a c diamide Cobeta adenosyltransferase (EC 2.5.1.17), encoded by Paraburkholderia_fungorum_MAG_03__testmultiplegenomes.RAST.CDS.805 or Paraburkholderia_fungorum_MAG_03__testmultiplegenomes.RAST.CDS.2595.
- 4 ATP + 4 H2O + 4 L-Glutamine + Adenosyl cobyrinate diamide -> 4 H+ + 4 ADP + 4 Phosphate + 4 L-Glutamate + Adenosyl-cobyric acid in the cytosol. R05225 (EC 6.3.5.10), encoded by Paraburkholderia_fungorum_MAG_03__testmultiplegenomes.RAST.CDS.2104.
- ATP + Adenosyl-cobyric acid + D-1-Aminopropan-2-ol O-phosphate -> H+ + ADP + Phosphate + Adenosyl cobinamide phosphate in the cytosol. adenosylcobyric acid R 1 aminopropan 2 yl phosphate ligase (EC 6.3.1.10), encoded by Paraburkholderia_fungorum_MAG_03__testmultiplegenomes.RAST.CDS.2102.
- GTP + Adenosyl cobinamide phosphate -> H+ + Diphosphate + Adenosine-GDP-cobinamide in the cytosol. R05222 (EC 2.7.7.62), encoded by Paraburkholderia_fungorum_MAG_03__testmultiplegenomes.RAST.CDS.2103.
- ATP + Adenosyl-cobyric acid + 1-Aminopropan-2-ol -> H+ + ADP + Phosphate + Adenosyl cobinamide in the cytosol. adenosylcobyric acid R 1 aminopropan 2 ol ligase ADP forming (EC 6.3.1.10), encoded by Paraburkholderia_fungorum_MAG_03__testmultiplegenomes.RAST.CDS.2102.
- ATP + Adenosyl cobinamide -> H+ + ADP + Adenosyl cobinamide phosphate in the cytosol. R05221 (EC 2.7.1.156), encoded by Paraburkholderia_fungorum_MAG_03__testmultiplegenomes.RAST.CDS.2103.
- GTP + Adenosyl cobinamide -> H+ + GDP + Adenosyl cobinamide phosphate in the cytosol. R06558 (EC 2.7.1.156), encoded by Paraburkholderia_fungorum_MAG_03__testmultiplegenomes.RAST.CDS.2103.
- H+ + L-Threonine O-3-phosphate -> CO2 + D-1-Aminopropan-2-ol O-phosphate in the cytosol. L threonine O 3 phosphate carboxy lyase (EC 4.1.1.81), encoded by Paraburkholderia_fungorum_MAG_03__testmultiplegenomes.RAST.CDS.2101.
- ATP + H+ + Cobinamide -> Inorganic triphosphate + Adenosyl cobinamide in the cytosol. ATP cobinamide Cobeta adenosyltransferase (EC 2.5.1.17), encoded by Paraburkholderia_fungorum_MAG_03__testmultiplegenomes.RAST.CDS.805 or Paraburkholderia_fungorum_MAG_03__testmultiplegenomes.RAST.CDS.2595 or Paraburkholderia_fungorum_MAG_03__testmultiplegenomes.RAST.CDS.805 or Paraburkholderia_fungorum_MAG_03__testmultiplegenomes.RAST.CDS.2595.
- 2 ATP + 2 H2O + 2 L-Glutamine + Cobyrinate -> 2 H+ + 2 ADP + 2 Phosphate + 2 L-Glutamate + Cob(II)yrinate a,c diamide in the cytosol. cobyrinate L glutamine amido ligase ADP forming (EC 6.3.5.11), encoded by Paraburkholderia_fungorum_MAG_03__testmultiplegenomes.RAST.CDS.2596.